Tetrahydrofolate biosynthesis in Thermotalea metallivorans

Class: Cofactor biosynthesis. Proteins placed by automatic annotation (unreviewed entries).

Sub-pathway: 2-amino-4-hydroxy-6-hydroxymethyl-7,8-dihydropteridine diphosphate from 7,8-dihydroneopterin triphosphate
Step 3 of 4: dihydroneopterin aldolase (EC 4.1.2.25). Genes: folB (AN619_19700, A0A140L375)
  7,8-dihydroneopterin = 6-hydroxymethyl-7,8-dihydropterin + glycolaldehyde [RHEA:10540]
Step 4 of 4: 2-amino-4-hydroxy-6-hydroxymethyldihydropteridine diphosphokinase (EC 2.7.6.3). Genes: folK (AN619_19690, A0A140L374)
  6-hydroxymethyl-7,8-dihydropterin + ATP = (7,8-dihydropterin-6-yl)methyl diphosphate + AMP + H(+) [RHEA:11412]

Sub-pathway: 7,8-dihydrofolate from 2-amino-4-hydroxy-6-hydroxymethyl-7,8-dihydropteridine diphosphate and 4-aminobenzoate
Step 1 of 2: dihydropteroate synthase (EC 2.5.1.15). Genes: folP (AN619_19710, A0A140L376)
  (7,8-dihydropterin-6-yl)methyl diphosphate + 4-aminobenzoate = 7,8-dihydropteroate + diphosphate [RHEA:19949]
